EMBL GEMs Paracoccus halophilus JCM 14014: 4 hydroxyphenylacetate catabolism
Organism: Paracoccus halophilus JCM 14014
8 reactions and 6 genes.
The model file names no subsystems; reactions are grouped by the subsystem or pathway that their identifiers have in BiGG, VMH, KEGG or MetaCyc, so a group may be only a fragment of its pathway.

1. 4 hydroxyphenylacetate 3 monooxygenase FADH2 (4HOXPACMOF), EC 1.14.14.9
   Flavin adenine dinucleotide reduced + O2 + 4-Hydroxyphenylacetate -> Flavin adenine dinucleotide oxidized + H2O + 3-4-Dihydroxyphenylacetate  (cytosol)
   Genes: WP_036740952.1

2. 3 4 dihydroxyphenylacetate 2 3 dioxygenase (DHPDO), EC 1.13.11.15
   O2 + 3-4-Dihydroxyphenylacetate -> H+ + 2-Hydroxy-5-carboxymethylmuconate-Semialdehyde  (cytosol)
   Genes: WP_036742184.1

3. 4 carboxy 2 hydroxymuconate 6 semialdehyde dehydrogenase (CMCMSAD), EC 1.2.1.60
   H2O + Nicotinamide adenine dinucleotide + 2-Hydroxy-5-carboxymethylmuconate-Semialdehyde -> 2 H+ + Nicotinamide adenine dinucleotide - reduced + 5-Carboxymethyl-2-hydroxymuconate  (cytosol)

4. 5 carboxymethyl 2 hydroxymuconate delta isomerase (CMHMI), EC 5.3.3.10
   5-Carboxymethyl-2-hydroxymuconate -> 5-Carboxy-2-oxohept-3-enedioate  (cytosol)

5. 5 carboxy 2 oxohept 3 enedioate decarboxylation (OPTCCL)
   H+ + 5-Carboxy-2-oxohept-3-enedioate -> CO2 + 2-Hydroxyhepta-2-4-dienedioate  (cytosol)
   Genes: WP_036738247.1 or WP_036738874.1 or WP_036744185.1

6. 2hh24dd hydratase (2HH24DDH)
   H2O + 2-Hydroxyhepta-2-4-dienedioate -> 4-Hydroxy-2-ketopimelate  (cytosol)

7. 4h2kpi Lyase (4H2KPILY), EC 4.1.2.52
   4-Hydroxy-2-ketopimelate -> Pyruvate + Succinic semialdehyde  (cytosol)
   Genes: WP_036743164.1

8. 4 hydroxyphenylacetate 3 monooxygenase nadh (HPA3MO), EC 1.14.14.9
   H+ + Nicotinamide adenine dinucleotide - reduced + O2 + 4-Hydroxyphenylacetate -> H2O + Nicotinamide adenine dinucleotide + 3-4-Dihydroxyphenylacetate  (cytosol)
   Genes: WP_036740952.1

Genes: WP_036743164.1, WP_036740952.1, WP_036742184.1, WP_036738247.1, WP_036738874.1, WP_036744185.1